Organism: Homo sapiens

Components:
DPEP1 (Dipeptidase 1, UniProt P16444)
CYB561 (Transmembrane ascorbate-dependent reductase CYB561, UniProt P49447)
TMEM258 (Dolichyl-diphosphooligosaccharide--protein glycosyltransferase subunit TMEM258, UniProt P61165)
STEAP3 (Metalloreductase STEAP3, UniProt Q658P3)
GOLM2 (Protein GOLM2, UniProt Q6P4E1)
STEAP2 (Metalloreductase STEAP2, UniProt Q8NFT2)
GPR137 (Integral membrane protein GPR137, UniProt Q96N19)
GBA2 (Non-lysosomal glucosylceramidase, UniProt Q9HCG7)

hu.MAP: huMAP3_09736.1
Evidence: machine learning method evidence used in automatic assertion (ECO:0008004)

Complex: Predicted complex CYB561-DPEP1-GBA2-GOLM2 and others
Complex Portal accession: CPX-18767